# Ascorbate and aldarate metabolism - Pectobacterium sinaloense
KEGG pathway psia00053
Organism: Pectobacterium sinaloense (Prokaryotes > Bacteria > Enterobacteria > Pectobacterium)
Derived from the reference map by orthology, which does not show that the pathway is active here.
Only part of this genome's gene assignments is listed here.
Class: Metabolism > Carbohydrate metabolism

Reactions
- L-Ribulose 5-phosphate <=> D-Xylulose 5-phosphate (R05850, EC 5.1.3.4). Catalysed by L-ribulose-5-phosphate 4-epimerase: araD (ACSJGL_06620).
- 5-Dehydro-4-deoxy-D-glucarate <=> 2-Hydroxy-3-oxopropanoate + Pyruvate. 5-Dehydro-4-deoxy-D-glucarate <=> Pyruvate + 2-Hydroxy-3-oxopropanoate (R02754, EC 4.1.2.20). Catalysed by 2-dehydro-3-deoxyglucarate aldolase: garL (ACSJGL_01755).
- 2-Hydroxy-3-oxopropanoate + Pyruvate <=> 2-Dehydro-3-deoxy-D-glucarate (R03277, EC 4.1.2.20). Catalysed by 2-dehydro-3-deoxyglucarate aldolase: garL.
- D-Galactarate <=> 5-Dehydro-4-deoxy-D-glucarate. D-Galactarate <=> 5-Dehydro-4-deoxy-D-glucarate + H2O (R05608, EC 4.2.1.42). Catalysed by galactarate dehydratase: garD (ACSJGL_01735).
